A KEGG organism pathway
Organism: Aerococcus tenax (Prokaryotes > Bacteria > Bacilli > Aerococcus)
The steps and any description are KEGG's general ones. This genome's genes are matched to them by orthology.

## Reactions
  Glutaryl-CoA => Crotonoyl-CoA. Glutaryl-CoA + Electron-transferring flavoprotein <=> Crotonoyl-CoA + Reduced electron-transferring flavoprotein + CO2 (R02488, EC 1.3.8.6). Catalysed by glutaryl-CoA dehydrogenase: DBT50_0002725.
  Acetoacetyl-CoA => Acetyl-CoA. 2 Acetyl-CoA <=> CoA + Acetoacetyl-CoA (R00238, EC 2.3.1.9). Catalysed by acetyl-CoA C-acetyltransferase: DBT50_003645.
  Enzyme N6-(dihydrolipoyl)lysine => Enzyme N6-(lipoyl)lysine. Enzyme N6-(dihydrolipoyl)lysine + NAD+ <=> Enzyme N6-(lipoyl)lysine + NADH + H+ (R07618, EC 1.8.1.4). Catalysed by dihydrolipoyl dehydrogenase: lpdA (DBT50_0002770), lpdA (DBT50_008270).
  4-Trimethylammoniobutanal => 4-Trimethylammoniobutanoate. 4-Trimethylammoniobutanal + NAD+ + H2O <=> 4-Trimethylammoniobutanoate + NADH + H+ (R03283, EC 1.2.1.3). Catalysed by aldehyde dehydrogenase (NAD+): DBT50_003770, DBT50_007145.

Name of this pathway: Lysine degradation - Aerococcus tenax
KEGG pathway atj00310
Class: Metabolism > Amino acid metabolism
